Tetrahydrofolate interconversion in Cellulomonas shaoxiangyii

Class: One-carbon metabolism. Proteins placed by automatic annotation (unreviewed entries).

Member: glycine hydroxymethyltransferase (EC 2.1.2.1). Genes: glyA (E5225_05035, A0A4P7SIV3)
  (6R)-5,10-methylene-5,6,7,8-tetrahydrofolate + glycine + H2O = (6S)-5,6,7,8-tetrahydrofolate + L-serine [RHEA:15481]
Member: methylenetetrahydrofolate reductase (NADH) (EC 1.5.1.54); methylenetetrahydrofolate reductase [NAD(P)H] (EC 1.5.1.20). Genes: E5225_00470 (A0A4P7SHZ2)
  (6S)-5-methyl-5,6,7,8-tetrahydrofolate + NAD(+) = (6R)-5,10-methylene-5,6,7,8-tetrahydrofolate + NADH + H(+) [RHEA:19821]
Member: methylenetetrahydrofolate dehydrogenase (NADP(+)) (EC 1.5.1.5); methenyltetrahydrofolate cyclohydrolase (EC 3.5.4.9). Genes: folD (E5225_05040, A0A4P7SHM1)
  (6R)-5,10-methylene-5,6,7,8-tetrahydrofolate + NADP(+) = (6R)-5,10-methenyltetrahydrofolate + NADPH [RHEA:22812]
  (6R)-5,10-methenyltetrahydrofolate + H2O = (6R)-10-formyltetrahydrofolate + H(+) [RHEA:23700]
